Organism: Paenibacillus thalictri. Proteins placed by automatic annotation (unreviewed entries).

Sub-pathway: iminoaspartate from L-aspartate (dehydrogenase route)
Step 1 of 1: aspartate dehydrogenase (EC 1.4.1.21). Genes: nadX (EYB31_26840, A0A4Q9DLK1)
  L-aspartate + NAD(+) + H2O = oxaloacetate + NH4(+) + NADH + H(+) [RHEA:11788]
  L-aspartate + NADP(+) + H2O = oxaloacetate + NH4(+) + NADPH + H(+) [RHEA:11784]

Sub-pathway: iminoaspartate from L-aspartate (oxidase route)
Step 1 of 1: L-aspartate oxidase (EC 1.4.3.16). Genes: nadB (EYB31_37365, A0A4Q9DD81)
  L-aspartate + O2 = iminosuccinate + H2O2 [RHEA:25876]

Sub-pathway: nicotinate D-ribonucleotide from nicotinate
Step 1 of 1: nicotinate phosphoribosyltransferase (EC 6.3.4.21). Genes: EYB31_16900 (A0A4Q9DNZ9)
  5-phospho-alpha-D-ribose 1-diphosphate + nicotinate + ATP + H2O = nicotinate beta-D-ribonucleotide + ADP + phosphate + diphosphate [RHEA:36163]

Sub-pathway: quinolinate from iminoaspartate
Step 1 of 1: quinolinate synthase (EC 2.5.1.72). Genes: nadA (EYB31_37360, A0A4Q9DFE1)
  iminosuccinate + dihydroxyacetone phosphate = quinolinate + phosphate + 2 H2O + H(+) [RHEA:25888]

Sub-pathway: nicotinate D-ribonucleotide from quinolinate
Step 1 of 1: nicotinate-nucleotide diphosphorylase (carboxylating) (EC 2.4.2.19). Genes: nadC (EYB31_37370, A0A4Q9DEU9)
  nicotinate beta-D-ribonucleotide + CO2 + diphosphate = quinolinate + 5-phospho-alpha-D-ribose 1-diphosphate + 2 H(+) [RHEA:12733]

Sub-pathway: deamido-NAD(+) from nicotinate D-ribonucleotide
Step 1 of 1: nicotinate-nucleotide adenylyltransferase (EC 2.7.7.18). Genes: nadD (EYB31_23485, A0A4Q9DMP3)
  nicotinate beta-D-ribonucleotide + ATP + H(+) = deamido-NAD(+) + diphosphate [RHEA:22860]

Sub-pathway: NAD(+) from deamido-NAD(+) (ammonia route)
Step 1 of 1: NAD(+) synthase (EC 6.3.1.5). Genes: nadE (EYB31_30855, A0A4Q9DJM9)
  deamido-NAD(+) + NH4(+) + ATP = AMP + diphosphate + NAD(+) + H(+) [RHEA:21188]

Pathway: NAD(+) biosynthesis (cofactor biosynthesis) in Paenibacillus thalictri.
